Pathway: Systemic lupus erythematosus - Oryx dammah (scimitar-horned oryx)
KEGG pathway oda05322
Organism: Oryx dammah (scimitar-horned oryx) (Eukaryotes > Animals > Mammals > Artiodactyla)
Genes are placed on KEGG's reference pathway by orthology. The organism may not use every step.
Class: Human Diseases > Immune disease

Systemic lupus erythematosus (SLE) is a prototypic autoimmune disease characterised by the production of IgG autoantibodies that are specific for self-antigens, such as DNA, nuclear proteins and certain cytoplasmic components, in association with a diverse array of clinical manifestations. The primary pathological findings in patients with SLE are those of inflammation, vasculitis, immune complex deposition, and vasculopathy. Immune complexes comprising autoantibody and self-antigen is deposited particulary in the renal glomeruli and mediate a systemic inflammatory response by activating complement or via Fc{gamma}R-mediated neutrophil and macrophage activation. Activation of complement (C5) leads to injury both through formation of the membrane attack complex (C5b-9) or by generation of the anaphylatoxin and cell activator C5a. Neutrophils and macrophages cause tissue injury by the release of oxidants and proteases.

## Interactions and regulation (reference wiring, genes placed by orthology)
Key: -> activation, -| inhibition, => induced expression, =| repressed expression, --- binding, -+- dissociation, ..> indirect effect, -/- lost interaction, ... state change.
the complex of C1S + C1QB + C1R -> the complex of 120859350 [C4] + C2
the complex of 120859350 [C4] + C2 -> 120860432 [C3]/120860434 [C3]
CD80/CD86 -> CD28
CD40LG -> CD40

## Genes
120875430: cathepsin G-like [K01319; EC 3.4.21.20]
ELANE (120864495): neutrophil elastase [K01327; EC 3.4.21.37]
C1R (120858754): complement C1r subcomponent isoform X1 [K01330; EC 3.4.21.41]
C1S (120858755): complement C1s subcomponent [K01331; EC 3.4.21.42]
C2 (120870574): complement C2 isoform X1 [K01332; EC 3.4.21.43]
TNF (120870534): tumor necrosis factor [K03156]
CD40 (120869122): tumor necrosis factor receptor superfamily member 5 [K03160]
CD40LG (120882294): tumor necrosis factor ligand superfamily member 5 [K03161]
C1QB (120855022): complement C1q subcomponent subunit B [K03987]
120859350: complement C4-A-like isoform X1 [K03989]
120860432: LOW QUALITY PROTEIN: complement C3-like [K03990]
120860434: complement C3 [K03990]
C5 (120864869): complement C5 isoform X1 [K03994]
C6 (120879422): complement component 6 [K03995]
C7 (120879421): complement component 7 [K03996]
C8A (120856085): complement component 8 subunit alpha [K03997]
C8B (120856084): complement component 8 subunit beta [K03998]
C8G (120859644): complement component 8 subunit gamma [K03999]
C9 (120879708): complement component 9 [K04000]
IFNG (120857709): interferon gamma [K04687]
120855629: glutamate receptor ionotropic, NMDA 2A [K05209]
GRIN2B (120858879): glutamate receptor ionotropic, NMDA 2B [K05210]
CD80 (120871276): T-lymphocyte activation antigen CD80 [K05412]
CD86 (120870982): T-lymphocyte activation antigen CD86 isoform X1 [K05413]
IL10 (120879937): interleukin-10 [K05443]
ACTN1 (120852781): alpha-actinin-1 isoform X1 [K05699]
ACTN4 (120872478): alpha-actinin-4 isoform X1 [K05699]
CD28 (120854591): T-cell-specific surface glycoprotein CD28 [K06470]
FCGR1A (120855951): high affinity immunoglobulin gamma Fc receptor I [K06498]
120859624: BOLA class I histocompatibility antigen, alpha chain BL3-7-like [K06752]
120860003: BOLA class I histocompatibility antigen, alpha chain BL3-7-like [K06752]
120860570: SLA class II histocompatibility antigen, DQ haplotype D alpha chain-like [K06752]
120869766: DLA class II histocompatibility antigen, DR-1 beta chain-like [K06752]
120869857: HLA class II histocompatibility antigen, DM alpha chain [K06752]
120869858: HLA class II histocompatibility antigen, DO alpha chain-like [K06752]
120869859: HLA class II histocompatibility antigen, DM beta chain [K06752]
120869865: HLA class II histocompatibility antigen, DO beta chain isoform X1 [K06752]
120869866: rano class II histocompatibility antigen, A beta chain-like [K06752]
120869867: SLA class II histocompatibility antigen, DQ haplotype D alpha chain-like [K06752]
120869868: DLA class II histocompatibility antigen, DR-1 beta chain-like [K06752]
120870613: mamu class II histocompatibility antigen, DR alpha chain [K06752]
120870614: DLA class II histocompatibility antigen, DR-1 beta chain-like [K06752]
120870615: DLA class II histocompatibility antigen, DR-1 beta chain-like [K06752]
120870618: boLa class II histocompatibility antigen, DQB*0101 beta chain isoform X1 [K06752]
120870619: SLA class II histocompatibility antigen, DQ haplotype D alpha chain-like [K06752]
120870620: HLA class II histocompatibility antigen, DQ alpha 2 chain-like [K06752]
120870621: boLa class II histocompatibility antigen, DQB*0101 beta chain-like [K06752]
TRIM21 (120876700): E3 ubiquitin-protein ligase TRIM21 [K10651; EC 2.3.2.27]
SNRPB (120868867): small nuclear ribonucleoprotein-associated proteins B and B' isoform X1 [K11086]
SNRPD1 (120881126): small nuclear ribonucleoprotein Sm D1 [K11087]
SNRPD3 (120871304): small nuclear ribonucleoprotein Sm D3 isoform X1 [K11088]
RO60 (120879905): 60 kDa SS-A/Ro ribonucleoprotein [K11089]
SSB (120854901): lupus La protein [K11090]
120855934: histone H2A type 2-B [K11251]
120855935: histone H2A type 2-C [K11251]
120858888: histone H2A.J [K11251]
120859937: histone H2A type 2-A [K11251]
120860042: histone H2A type 1-H-like [K11251]
120861891: histone H2A.Z [K11251]
120863639: core histone macro-H2A.1 isoform X1 [K11251]
120864336: histone H2A type 3 [K11251]
120865178: core histone macro-H2A.2 [K11251]
120870419: histone H2A type 1-C [K11251]
120870420: histone H2A type 1-B [K11251]
120870421: histone H2A type 1 isoform X1 [K11251]
120870423: histone H2A type 1 [K11251]
120870424: histone H2A type 1 isoform X1 [K11251]
120870425: histone H2A type 1-B-like [K11251]
120870426: histone H2A type 1 [K11251]
120870427: histone H2A type 1 [K11251]
120870428: histone H2A type 1-D [K11251]
120870430: LOW QUALITY PROTEIN: histone H2A type 1-A [K11251]
120870431: histone H2A type 1-H [K11251]
120876371: histone H2AX [K11251]
120877487: histone H2A.V isoform X1 [K11251]
120880514: histone H2A-Bbd type 1-like [K11251]
120881659: histone H2A-Bbd type 1-like [K11251]
120881674: histone H2A-Bbd type 1-like [K11251]
120881870: histone H2A-Bbd type 2/3-like [K11251]
120881871: LOW QUALITY PROTEIN: histone H2A-Bbd type 2/3 [K11251]
120855938: histone H2B type 2-E [K11252]
120855949: histone H2B type 2-F [K11252]
120859280: late histone H2B.L4-like [K11252]
120859305: histone H2B 1/2-like [K11252]
120859865: histone H2B type F-M-like [K11252]
120860043: histone H2B type 1-C/E/F/G/I [K11252]
120860104: histone H2B 1/2-like [K11252]
120864338: histone H2B type 3-B [K11252]
120870432: histone H2B type 1-A [K11252]
120870434: histone H2B type 1-A-like [K11252]
120870436: histone H2B type 1-N [K11252]
120870437: histone H2B type 1-M [K11252]
120870438: histone H2B type 1-C/E/F/G/I [K11252]
120870440: histone H2B type 1-C/E/F/G/I [K11252]
120870441: histone H2B type 1-C/E/F/G/I [K11252]
120870442: histone H2B type 1-C/E/F/G/I [K11252]
120870443: histone H2B type 1-C/E/F/G/I [K11252]
120870444: histone H2B type 1-C/E/F/G/I [K11252]
120870445: histone H2B type 1-K [K11252]
120870447: histone H2B type 1-C/E/F/G/I [K11252]
120870448: histone H2B type 1-J-like [K11252]
120870449: histone H2B type 1-C/E/F/G/I [K11252]
120870450: histone H2B type 1-B [K11252]
120877932: histone H2B type 2-E1 [K11252]
120879398: histone H2B subacrosomal variant-like [K11252]
120882518: histone H2B type F-M-like [K11252]
120882581: late histone H2B.L4-like [K11252]
120854200: histone H3.3A-like [K11253]
120855783: histone H3.3A-like [K11253]
120855948: histone H3 [K11253]
120859664: histone H3.1 [K11253]
120859939: histone H3 [K11253]
H3-4 (120864331): histone H3.1 [K11253]
120866776: histone H3.3A [K11253]
120868192: histone H3.3A [K11253]
120870264: uncharacterized protein LOC120870264 [K11253]
120870409: histone H3.1-like [K11253]
120870415: histone H3.1 [K11253]
120870416: histone H3.1 [K11253]
120870417: histone H3.1 [K11253]
120870470: uncharacterized protein LOC120870470 [K11253]
120870471: histone H3.1-like [K11253]
120870472: histone H3.1-like [K11253]
120870473: uncharacterized protein LOC120870473 [K11253]
120872879: histone H3.3A-like [K11253]
120878495: histone H3.3A-like [K11253]
120878552: histone H3.3C-like [K11253]
120879508: histone H3.3A-like [K11253]
120880320: histone H3.3C-like [K11253]
120880337: histone H3.3A [K11253]
120881494: histone H3.3A-like [K11253]
120855947: histone H4 [K11254]
120858887: histone H4 [K11254]
120870263: histone H4 [K11254]
120870456: histone H4 [K11254]
120870457: histone H4 [K11254]
120870458: histone H4 [K11254]
120870459: histone H4 [K11254]
